Organism: Secundilactobacillus odoratitofui DSM 19909 = JCM 15043. Proteins placed by automatic annotation (unreviewed entries).

Member: tRNA-guanosine(34) preQ1 transglycosylase (EC 2.4.2.29). Genes: tgt (FD04_GL002096, A0A0R1LY45)
  7-aminomethyl-7-carbaguanine + guanosine(34) in tRNA = 7-aminomethyl-7-carbaguanosine(34) in tRNA + guanine [RHEA:24104]
Member: S-adenosylmethionine:tRNA ribosyltransferase-isomerase (EC 2.4.99.17). Genes: queA (FD04_GL002095, A0A0R1LW95)
  7-aminomethyl-7-carbaguanosine(34) in tRNA + S-adenosyl-L-methionine = epoxyqueuosine(34) in tRNA + adenine + L-methionine + 2 H(+) [RHEA:32155]

Pathway: tRNA-queuosine biosynthesis (trna modification) in Secundilactobacillus odoratitofui DSM 19909 = JCM 15043.
